A KEGG organism pathway
Organism: Methylobacterium brachiatum (Prokaryotes > Bacteria > Alphaproteobacteria > Methylobacterium)
Genes are placed on KEGG's reference pathway by orthology. The organism may not use every step.
Only part of this genome's gene assignments is listed here.

[Genes]
* polA (EBB05_18000): DNA polymerase I [K02335; EC 2.7.7.7]
* uvrB (EBB05_10485): excinuclease ABC subunit B [K03702]

The pathway described above: Nucleotide excision repair - Methylobacterium brachiatum
KEGG pathway mbrc03420
Class: Genetic Information Processing > Replication and repair
